MapMan bin: Protein translocation > endoplasmic reticulum > GET post-translational insertion system > GET4-GET5 scaffold subcomplex > GET3-recruitment component GET4
Species: Anthoceros agrestis
Database: MapMan bin assignment (PLAZA 5.0)
Identifier: 23.3.2.3.1
Parent bin: Protein translocation > endoplasmic reticulum > GET post-translational insertion system > GET4-GET5 scaffold subcomplex

Genes assigned to this bin (1):
- AagrBONN_evm.TU.Sc2ySwM_344.3470
